Lipopolysaccharide biosynthesis in Marinomonas communis

Class: Bacterial outer membrane biogenesis. Proteins placed by automatic annotation (unreviewed entries).

Member: 3-deoxy-8-phosphooctulonate synthase (EC 2.5.1.55). Genes: kdsA (C8D85_2439, A0A4R6X0P3)
  D-arabinose 5-phosphate + phosphoenolpyruvate + H2O = 3-deoxy-alpha-D-manno-2-octulosonate-8-phosphate + phosphate [RHEA:14053]
Member: Kdo2-lipid IVA acyltransferase (EC 2.3.1.241). Genes: lpxL (C8D85_1032, A0A4R6XIB7)
  an alpha-Kdo-(2->4)-alpha-Kdo-(2->6)-lipid IVA + a fatty acyl-[ACP] = an alpha-Kdo-(2->4)-alpha-Kdo-(2->6)-(acyl)-lipid IVA + holo-[ACP] [RHEA:69396]
